AGORA2 Kocuria palustris CD07 3: Fructose and mannose metabolism
Organism: Kocuria palustris CD07 3
9 reactions and 11 genes.
Reactions are grouped by the subsystem they have in other AGORA2 strains.

1. D-Fructose 1-Phosphate D-Glyceraldehyde-3-Phosphate-Lyase, EC 4.1.2.13
   D-Fructose 1-phosphate <-> Dihydroxyacetone phosphate + D-Glyceraldehyde  (cytoplasm)
   Genes: Kocuria_palustris_CD07_3__.RAST.CDS.2005
   Rhea 30854; KEGG R02568; MetaNetX MNXR99460

2. mannitol-1-phosphate 5-dehydrogenase, EC 1.1.1.17
   D-Mannitol 1-phosphate + NAD+ <-> D-Fructose 6-phosphate + H+ + NADH  (cytoplasm)
   Genes: Kocuria_palustris_CD07_3__.RAST.CDS.2008
   MetaNetX MNXR83262

3. Mannose-6-Phosphate Isomerase, EC 5.3.1.8
   D-Mannose 6-phosphate <-> D-Fructose 6-phosphate  (cytoplasm)
   Genes: Kocuria_palustris_CD07_3__.RAST.CDS.154
   KEGG R01819; MetaNetX MNXR101382

4. sorbitol-6-phosphate dehydrogenase, EC 1.1.1.140
   NAD+ + D-Sorbitol 6-phosphate <-> D-Fructose 6-phosphate + H+ + NADH  (cytoplasm)
   Genes: Kocuria_palustris_CD07_3__.RAST.CDS.1252
   MetaNetX MNXR84172

5. Mannose-1-Phosphate Guanylyltransferase (GDP), EC 2.7.7.22
   GDP + H+ + D-Mannose 1-phosphate -> GDP-alpha-D-mannose(2-) + phosphate  (cytoplasm)
   Genes: Kocuria_palustris_CD07_3__.RAST.CDS.1117
   Rhea 12908; KEGG R00883; MetaNetX MNXR101376

6. D-mannitol dehydrogenase, EC 1.1.1.67, 1.1.1.11
   D-Mannitol + NAD+ <-> D-Fructose + H+ + NADH  (cytoplasm)
   Genes: Kocuria_palustris_CD07_3__.RAST.CDS.1239
   MetaNetX MNXR79224

7. Hexokinase (D-Fructose:ATP), EC 2.7.1.1, 2.7.1.4
   ATP + D-Fructose -> ADP + D-Fructose 6-phosphate + H+  (cytoplasm)
   Genes: Kocuria_palustris_CD07_3__.RAST.CDS.2158
   KEGG R00867; MetaNetX MNXR100614

8. Phosphomannomutase, EC 5.4.2.8
   D-Mannose 1-phosphate <-> D-Mannose 6-phosphate  (cytoplasm)
   Genes: Kocuria_palustris_CD07_3__.RAST.CDS.155 or Kocuria_palustris_CD07_3__.RAST.CDS.1546
   Rhea 11143; KEGG R01818; MetaNetX MNXR101729

9. D-Sorbitol Dehydrogenase (D-Fructose Producing), EC 1.1.1.14, 1.1.1.15
   NAD+ + D-glucitol -> D-Fructose + H+ + NADH  (cytoplasm)
   Genes: Kocuria_palustris_CD07_3__.RAST.CDS.1256 or Kocuria_palustris_CD07_3__.RAST.CDS.1232
   KEGG R00875; MetaNetX MNXR104283